L-threonine biosynthesis in Bifidobacterium choerinum

Class: Amino-acid biosynthesis. Proteins placed by automatic annotation (unreviewed entries).

Sub-pathway: L-threonine from L-aspartate
Step 1 of 5: aspartate kinase (EC 2.7.2.4). Genes: BCHO_0253 (A0A087AHC0), BCHO_0254 (A0A087AHC1)
  L-aspartate + ATP = 4-phospho-L-aspartate + ADP [RHEA:23776]
Step 2 of 5: aspartate-semialdehyde dehydrogenase (EC 1.2.1.11). Genes: asd (BCHO_0255, A0A087AHC2)
  L-aspartate 4-semialdehyde + phosphate + NADP(+) = 4-phospho-L-aspartate + NADPH + H(+) [RHEA:24284]
Step 3 of 5: homoserine dehydrogenase (EC 1.1.1.3). Genes: BCHO_0639 (A0A087ADW5)
  L-homoserine + NAD(+) = L-aspartate 4-semialdehyde + NADH + H(+) [RHEA:15757]
  L-homoserine + NADP(+) = L-aspartate 4-semialdehyde + NADPH + H(+) [RHEA:15761]
Step 4 of 5: homoserine kinase (EC 2.7.1.39). Genes: thrB (BCHO_0640, A0A087ADW6)
  L-homoserine + ATP = O-phospho-L-homoserine + ADP + H(+) [RHEA:13985]
